Pathway: Folate transport and metabolism - Bengtsoniella intestinalis
KEGG pathway bie04981
Organism: Bengtsoniella intestinalis (Prokaryotes > Bacteria > Clostridia > Bengtsoniella)
Genes are placed on KEGG's reference pathway by orthology. The organism may not use every step.
Only part of this genome's gene assignments is listed here.
Class: Organismal Systems > Digestive system

[Genes]
- thyA (RFF05_11895): thymidylate synthase [K00560; EC 2.1.1.45]
- glyA (RFF05_03270): glycine hydroxymethyltransferase [K00600; EC 2.1.2.1]
